Organism: Halanaerobium kushneri. Proteins placed by automatic annotation (unreviewed entries).

Sub-pathway: protein N(6)-(lipoyl)lysine from octanoyl-[acyl-carrier-protein]
Step 2 of 2: lipoyl synthase (EC 2.8.1.8). Genes: lipA (SAMN05421834_11221, A0A1N6XPP4)
  [[Fe-S] cluster scaffold protein carrying a second [4Fe-4S](2+) cluster] + N(6)-octanoyl-L-lysyl-[protein] + 2 oxidized [2Fe-2S]-[ferredoxin] + 2 S-adenosyl-L-methionine + 4 H(+) = [[Fe-S] cluster scaffold protein] + N(6)-[(R)-dihydrolipoyl]-L-lysyl-[protein] + 4 Fe(3+) + 2 hydrogen sulfide + 2 5'-deoxyadenosine + 2 L-methionine + 2 reduced [2Fe-2S]-[ferredoxin] [RHEA:16585]

Pathway: protein lipoylation via endogenous pathway (protein modification) in Halanaerobium kushneri.
